# Glyoxylate and dicarboxylate metabolism - Haliscomenobacter hydrossis
KEGG pathway hhy00630
Organism: Haliscomenobacter hydrossis (Prokaryotes > Bacteria > Bacteroidota > Haliscomenobacter)
Derived from the reference map by orthology, which does not show that the pathway is active here.
Class: Metabolism > Carbohydrate metabolism

## Glyoxylate cycle (module M00012, partly present)
(1) Acetyl-CoA + Oxaloacetate <=> Citrate. Citrate + CoA <=> Acetyl-CoA + H2O + Oxaloacetate (R00351, EC 2.3.3.1). Catalysed by citrate synthase: Halhy_1999.
(2) Citrate <=> cis-Aconitate. Citrate <=> cis-Aconitate + H2O (R01325, EC 4.2.1.3). Catalysed by aconitate hydratase: Halhy_2507.
(3) cis-Aconitate <=> Isocitrate. Isocitrate <=> cis-Aconitate + H2O (R01900, EC 4.2.1.3). Catalysed by aconitate hydratase: Halhy_2507.
(4) Isocitrate => Glyoxylate. Reaction R00479. No gene is listed for this step.
(5) Acetyl-CoA + Glyoxylate => (S)-Malate. Reaction R00472 or R00473 then R10612. No gene is listed for this step.
(6) (S)-Malate <=> Oxaloacetate. (S)-Malate + NAD+ <=> Oxaloacetate + NADH + H+ (R00342, EC 1.1.1.37). Catalysed by malate dehydrogenase: Halhy_0859.

## Propanoyl-CoA metabolism, propanoyl-CoA => succinyl-CoA (module M00741, partly present)
(1) Propanoyl-CoA => (S)-Methylmalonyl-CoA. ATP + Propanoyl-CoA + HCO3- <=> ADP + Orthophosphate + (S)-Methylmalonyl-CoA (R01859, EC 6.4.1.3). Catalysed by propionyl-CoA carboxylase beta subunit: Halhy_0198.
(2) (S)-Methylmalonyl-CoA => (R)-Methylmalonyl-CoA. (R)-Methylmalonyl-CoA <=> (S)-Methylmalonyl-CoA (R02765, EC 5.1.99.1). Catalysed by methylmalonyl-CoA/ethylmalonyl-CoA epimerase: Halhy_4164.
(3) (R)-Methylmalonyl-CoA <=> Succinyl-CoA (R00833, EC 5.4.99.2). Catalysed by methylmalonyl-CoA mutase: Halhy_3506, Halhy_1349.

## Further reactions
- Acetyl-CoA => Acetoacetyl-CoA. 2 Acetyl-CoA <=> CoA + Acetoacetyl-CoA (R00238, EC 2.3.1.9). Catalysed by acetyl-CoA C-acetyltransferase: Halhy_1361, Halhy_0418.
- (2S)-Ethylmalonyl-CoA <=> (2R)-Ethylmalonyl-CoA (R09979, EC 5.1.99.1). Catalysed by methylmalonyl-CoA/ethylmalonyl-CoA epimerase: Halhy_4164.
- Hydrogen peroxide => Oxygen. 2 Hydrogen peroxide <=> Oxygen + 2 H2O (R00009, EC 1.11.1.6). Catalysed by catalase: Halhy_5666.
- Glycine => L-Serine. 5,10-Methylenetetrahydrofolate + Glycine + H2O <=> Tetrahydrofolate + L-Serine (R00945, EC 2.1.2.1). Catalysed by glycine hydroxymethyltransferase: Halhy_2715.
- Hydroxypyruvate => D-Glycerate. D-Glycerate + NAD+ <=> Hydroxypyruvate + NADH + H+ (R01388, EC 1.1.1.29). Catalysed by glycerate dehydrogenase: Halhy_6218.
- Glycine => Ammonia. Glycine + Tetrahydrofolate + NAD+ <=> 5,10-Methylenetetrahydrofolate + Ammonia + CO2 + NADH + H+ (R01221, EC 1.4.1.27). Catalysed by glycine cleavage system P protein (glycine dehydrogenase): Halhy_0419; dihydrolipoyl dehydrogenase: Halhy_5879, Halhy_3353; glycine cleavage system T protein (aminomethyltransferase): Halhy_3617; glycine cleavage system H protein: Halhy_2000.
- Formate <=> CO2. Formate + NAD+ <=> H+ + CO2 + NADH (R00519, EC 1.17.1.9). Catalysed by formate dehydrogenase major subunit: Halhy_5329.
- Glycolate <=> Glyoxylate. Glycolate + NAD+ <=> Glyoxylate + NADH + H+ (R00717, EC 1.1.1.29). Catalysed by glycerate dehydrogenase: Halhy_6218.
- L-Glutamate => L-Glutamine. ATP + L-Glutamate + Ammonia <=> ADP + Orthophosphate + L-Glutamine (R00253, EC 6.3.1.2). Catalysed by glutamine synthetase: Halhy_4849, Halhy_0403.
- Hydroxypyruvate <=> 2-Hydroxy-3-oxopropanoate (R01394, EC 5.3.1.22). Catalysed by hydroxypyruvate isomerase: Halhy_2508.
- D-Glycerate <=> 2-Hydroxy-3-oxopropanoate. D-Glycerate + NAD+ <=> 2-Hydroxy-3-oxopropanoate + NADH + H+ (R01745, EC 1.1.1.60). Catalysed by 2-hydroxy-3-oxopropionate reductase: Halhy_2277.
- D-Glycerate <=> 2-Hydroxy-3-oxopropanoate. D-Glycerate + NADP+ <=> 2-Hydroxy-3-oxopropanoate + NADPH + H+ (R01747, EC 1.1.1.60). Catalysed by 2-hydroxy-3-oxopropionate reductase: Halhy_2277.
- D-Glycerate => 2-Phospho-D-glycerate. D-Glycerate + ATP <=> 2-Phospho-D-glycerate + ADP (R08572, EC 2.7.1.165). Catalysed by glycerate 2-kinase: Halhy_0386.
- Acetate => Acetyl-CoA. ATP + Acetate + CoA <=> AMP + Diphosphate + Acetyl-CoA (R00235, EC 6.2.1.1). Catalysed by acetyl-CoA synthetase: Halhy_6035.
- 4-Hydroxy-2-oxoglutarate <=> Pyruvate + Glyoxylate (R00470, EC 4.1.3.42). Catalysed by 2-dehydro-3-deoxyphosphogluconate aldolase / (4S)-4-hydroxy-2-oxoglutarate aldolase: Halhy_4402.
- N-Formylderivatives => Formate. 10-Formyltetrahydrofolate + H2O <=> Formate + Tetrahydrofolate (R00944, EC 3.5.1.10). Catalysed by formyltetrahydrofolate deformylase: Halhy_4341.

## Modules complete in this genome
- Glycine cleavage system (M00621)
